Adenosylcobalamin biosynthesis in Salinicola socius

Class: Cofactor biosynthesis. Proteins placed by automatic annotation (unreviewed entries).

Sub-pathway: adenosylcobalamin from cob(II)yrinate a,c-diamide
Step 2 of 7: corrinoid adenosyltransferase (EC 2.5.1.17). Genes: BTW07_05180 (A0A1Q8SVH7)
  2 cob(II)yrinate a,c diamide + reduced [electron-transfer flavoprotein] + 2 ATP = 2 adenosylcob(III)yrinate a,c-diamide + 2 triphosphate + oxidized [electron-transfer flavoprotein] + 3 H(+) [RHEA:11528]
  2 cob(II)alamin + reduced [electron-transfer flavoprotein] + 2 ATP = 2 adenosylcob(III)alamin + 2 triphosphate + oxidized [electron-transfer flavoprotein] + 3 H(+) [RHEA:28671]
